One subsystem of EMBL GEMs Flavobacterium daejeonense DSM 17708, a genome-scale metabolic model of Flavobacterium daejeonense DSM 17708: 7 reactions and 7 genes.
The model file names no subsystems; reactions are grouped by the subsystem or pathway that their identifiers have in BiGG, VMH, KEGG or MetaCyc, so a group may be only a fragment of its pathway.

- Acetyl-CoA + Decanoyl CoA ⇌ 3-Oxododecanoyl-CoA + CoA in the cytosol. Acetyl CoA C acyltransferase  decanoyl CoA (EC 2.3.1.16), encoded by WP_026714092.1.
- Acetyl-CoA + Dodecanoyl CoA n C120CoA ⇌ 3-Oxotetradecanoyl-CoA + CoA in the cytosol. Acetyl CoA C acyltransferase  dodecanoyl CoA, encoded by WP_026714092.1.
- O2 + 2 2-Methylbutanoyl-CoA → 2 H2O + 2 Trans-2-Methylbut-2-enoyl-CoA in the cytosol. Acyl CoA dehydrogenase  2 methylbutnoyl CoA (EC 1.3.99.2), encoded by WP_026713288.1 or WP_026714090.1.
- NAD+ + Decanoyl CoA ⇌ Trans-Dec-2-enoyl-CoA + H+ + NADH in the cytosol. Acyl CoA dehydrogenase  decanoyl CoA (EC 1.1.1, 1.3.99.3), encoded by WP_026713288.1 or WP_026714684.1.
- NAD+ + Dodecanoyl CoA n C120CoA ⇌ H+ + NADH + Trans Dodec 2 enoyl CoA in the cytosol. Acyl CoA dehydrogenase  dodecanoyl CoA, encoded by WP_026713288.1 or WP_026714684.1.
- NAD+ + 3-Hydroxy-2-methylpropanoate → H+ + NADH + S Methylmalonate semialdehyde in the cytosol. 3 hydroxyacyl CoA dehydrogenase, encoded by WP_026714093.1.
- Acetyl-CoA + 17 H+ + 6 Malonyl-CoA + 12 NADPH → 6 CO2 + 7 CoA + 5 H2O + 12 NADP+ + Tetradecanoate (n-C14:0) in the cytosol. B-ketoacyl synthetase (n-C14:0) (EC 2.3.1.41), encoded by WP_026714677.1 and WP_026714808.1.

Subsystem: Lipids